Organism: Brassica rapa
Source: PlantRegMap
Method: promoter motif matches that lie in conserved elements or pass the FunTFBS conservation filter

Targets with a functional binding site (FunTFBS) (101):
LOC103827905, LOC103828133, LOC103830415, LOC103831338, LOC103832442, LOC103834139, LOC103834761, LOC103834939, LOC103834974, LOC103836245, LOC103836320, LOC103836706, LOC103837042, LOC103837287, LOC103837907, LOC103838100, LOC103838117, LOC103838768, LOC103839057, LOC103839403, LOC103841182, LOC103841260, LOC103842156, LOC103842562, LOC103843553,
LOC103843804, LOC103844641, LOC103845574, LOC103845636, LOC103845637, LOC103846199, LOC103846597, LOC103846911, LOC103847300, LOC103848216, LOC103848620, LOC103849264, LOC103849310, LOC103849375, LOC103849936, LOC103850082, LOC103850837, LOC103851070, LOC103851256, LOC103851419, LOC103851757, LOC103851815, LOC103852730, LOC103852865, LOC103852873,
LOC103854101, LOC103854103, LOC103854774, LOC103854906, LOC103855014, LOC103855025, LOC103855997, LOC103856152, LOC103856490, LOC103856508, LOC103856550, LOC103856732, LOC103856912, LOC103857937, LOC103858157, LOC103858856, LOC103859136, LOC103859933, LOC103861581, LOC103862705, LOC103863377, LOC103863905, LOC103864281, LOC103865132, LOC103865379,
LOC103865484, LOC103865642, LOC103865877, LOC103865983, LOC103866364, LOC103866440, LOC103866443, LOC103866942, LOC103868730, LOC103868732, LOC103869049, LOC103869467, LOC103870084, LOC103870620, LOC103870788, LOC103871117, LOC103871324, LOC103871328, LOC103871775, LOC103871802, LOC103872523, LOC103872983, LOC103873360, LOC103873710, LOC103874401,
TRNAG-GCC

Targets with a motif in a conserved element (435):
LOC103860008 LOC103861721 LOC103846605 LOC103843086 LOC103852120 LOC103852955 LOC103866191 TRNAA-UGC LOC103865620 LOC103872801 LOC103868934 LOC103828397 LOC103839636 LOC103862737 LOC103832796 LOC103866423 LOC103861349 LOC103864437 LOC103862963 LOC103833966 LOC103875184 LOC103832270 LOC103851528 LOC103839445 LOC103853765
LOC103866483 LOC103874591 TRNAD-GUC LOC103856970 LOC103837517 LOC103830095 LOC103861626 LOC103874953 LOC103836051 LOC103872246 LOC103828756 LOC103843202 LOC103836575 LOC103857107 LOC103875279 LOC103865026 LOC103840861 LOC103870658 LOC103831235 LOC103839330 LOC103856985 LOC103834323 LOC103862810 LOC103843210 LOC103848084
LOC103838241 LOC103863829 LOC103844985 LOC103859249 LOC103867194 LOC103859465 LOC103857992 LOC103848578 LOC103866551 LOC103859353 LOC103861563 LOC103846760 LOC103834968 LOC103849236 LOC103866477 LOC103836309 LOC103835875 LOC103870804 LOC103856580 LOC103856014 LOC103870446 LOC103833878 LOC103866661 LOC103872460 LOC103871751
LOC103855166 LOC103855677 LOC103833740 LOC103835348 LOC103865848 LOC103850527 LOC103860592 LOC103830833 LOC103861627 LOC103864723 LOC103844637 LOC103833548 LOC103828742 LOC103861927 LOC103842296 LOC103827978 LOC103835937 LOC103855704 LOC103864778 LOC103831604 LOC103839624 LOC103865168 LOC103853629 TRNAK-UUU LOC103870987
LOC103873891 LOC103854178 LOC103842486 LOC103856010 LOC103840685 LOC103844113 LOC103846721 LOC103850859 LOC103871670 LOC103834057 LOC103861720 LOC103870894 LOC103857588 LOC103836505 LOC103859503 LOC103846670 LOC103857358 LOC103850238 LOC103867014 LOC103858965 LOC103834556 LOC103839786 LOC103845349 LOC103835141 LOC103851594
LOC103858028 LOC103843823 LOC103865165 LOC103864122 LOC103828188 LOC103856156 LOC103827579 LOC103842716 LOC103832266 LOC103850521 LOC103859888 LOC103858280 LOC103846034 LOC103833739 LOC103870656 LOC103864921 LOC103857745 LOC103831262 LOC103831017 TRNAI-AAU LOC103830662 LOC103871102 LOC103845515 TRNAE-CUC LOC103849805
LOC103870111 LOC103846117 LOC103869157 LOC103843068 LOC103843599 LOC103853965 LOC103867628 LOC103874059 LOC103873525 LOC103835719 LOC103867412 LOC103851821 LOC103873904 LOC103866128 LOC103873006 LOC103853257 LOC103834274 TRNAR-ACG LOC103859300 TRNAT-UGU LOC103874589 LOC103855321 LOC103832903 LOC103871403 LOC103829997
LOC103843014 LOC103856662 LOC103837349 LOC103870728 LOC103874494 LOC103854284 LOC103856667 LOC103849235 LOC103840583 LOC103831347 LOC103861624 LOC103848119 LOC103873505 LOC103842132 LOC103855588 LOC103827610 LOC103867102 LOC103854772 LOC103874238 LOC103851392 LOC103870130 LOC103844239 LOC103851762 LOC103850237 LOC103848948
LOC103841435 LOC103836765 LOC103829919 LOC103844109 LOC103847367 LOC103828107 LOC103841117 LOC103830851 LOC103839221 LOC103850685 LOC103837735 LOC103869687 LOC103863821 LOC103851936 LOC103834950 LOC103875371 LOC103870347 LOC103851162 LOC103827765 LOC103858522 TRNAN-GUU LOC103851408 LOC103849423 LOC103836963 LOC103851611
LOC103827791 LOC103837104 LOC103856540 LOC103869315 LOC103864049 LOC103856054 LOC103870062 LOC103853276 LOC103856607 LOC103861192 LOC103870547 LOC103866047 LOC103860798 LOC103838934 TRNAK-CUU LOC103860605 LOC103857297 LOC103875369 LOC103859231 LOC103851915 LOC103829679 LOC103852683 LOC103853570 LOC103830842 LOC103865256
TRNAV-AAC LOC103867741 LOC103857836 LOC103867611 LOC103867191 LOC103870001 LOC103830114 LOC103838362 LOC103828546 LOC103867540 LOC103840059 LOC103864302 LOC103866479 LOC103853883 LOC103864461 LOC103866369 LOC103828654 LOC103832718 LOC103862374 LOC103870862 LOC103842523 LOC103874336 LOC103835621 LOC103869673 LOC103829980
LOC103839844 LOC103834265 LOC103836061 LOC103836497 LOC103854974 LOC103874803 LOC103868087 LOC103839919 LOC103872811 LOC103856374 LOC103845826 LOC103841599 LOC103850030 LOC103850571 LOC103861370 LOC103867016 LOC103867227 LOC103861460 LOC103843988 LOC103845420 LOC103842561 LOC103850865 LOC103840515 LOC103835675 LOC103869489
LOC103871818 LOC103872874 LOC103851245 LOC103864815 LOC103852045 LOC103872300 LOC103832614 LOC103829479 LOC103841724 LOC103854430 LOC103855141 LOC103841306 LOC103835405 LOC103871479 LOC103847370 LOC103860832 LOC103851425 LOC103852365 LOC103856650 LOC103843954 LOC103842091 LOC103872938 LOC103846940 LOC103874212 LOC103847180
LOC103827709 LOC103846663 LOC103866405 LOC103870966 LOC103854987 LOC103837918 LOC103832634 LOC103832872 LOC103865463 LOC103865880 LOC103867233 LOC103869654 LOC103871728 LOC103860827 LOC103838346 LOC103851696 LOC103849189 LOC103852594 LOC103859985 LOC103857090 LOC103831316 LOC103828275 LOC103835453 LOC103837374 LOC103853729
LOC103850844 LOC103836365 LOC103874751 LOC103831777 LOC103852065 LOC103870198 LOC103838449 TRNAS-GCU LOC103849907 LOC103860035 LOC103850234 LOC103840691 LOC103856189 LOC103864936 LOC103866496 LOC103857148 LOC103827751 LOC103829130 LOC103850861 LOC103828303 LOC103829635 LOC103835788 LOC103845186 LOC103830288 LOC103830447
LOC103832083 LOC103845153 LOC103865481 LOC103865065 LOC103850813 LOC103848186 LOC103835038 LOC103845087 LOC103868356 LOC103859229 LOC103837875 LOC103857095 LOC103855508 LOC103853098 LOC103857312 LOC103830778 LOC103841644 LOC103867190 LOC103874362 LOC103849439 LOC103845580 LOC103865594 LOC103862329 LOC103830168 LOC103846738
LOC103870512 LOC103870252 LOC103838966 LOC103869406 LOC103842518 LOC103874869 LOC103873466 LOC103867171 LOC103858908 LOC103859091 LOC103849003 LOC103865575 LOC103840281 LOC103849843 LOC103862456 LOC103857641 LOC103832964 LOC103840307 LOC103842681 LOC103853694 LOC103837679 LOC103866851 LOC103875444 LOC103874240 LOC103872721
LOC103853190 LOC103856986 LOC103864242 LOC103830646 LOC103872204 LOC103865167 LOC103852663 LOC103856188 LOC103868501 LOC103862154

Regulon: LOC103856435 targets
Product: floral homeotic protein PISTILLATA
